Thiamine diphosphate biosynthesis in Paraphoma chrysanthemicola

Class: Cofactor biosynthesis. Proteins placed by automatic annotation (unreviewed entries).

Sub-pathway: thiamine diphosphate from thiamine
Step 1 of 1: thiamine diphosphokinase (EC 2.7.6.2). Genes: FB567DRAFT_83612 (A0A8K0VXS5)
  thiamine + ATP = thiamine diphosphate + AMP + H(+) [RHEA:11576]

Sub-pathway: thiamine phosphate from 4-amino-2-methyl-5-diphosphomethylpyrimidine and 4-methyl-5-(2-phosphoethyl)-thiazole
Step 1 of 1: thiamine phosphate synthase (EC 2.5.1.3); hydroxyethylthiazole kinase (EC 2.7.1.50). Genes: FB567DRAFT_563494 (A0A8K0QZ12)
  2-[(2R,5Z)-2-carboxy-4-methylthiazol-5(2H)-ylidene]ethyl phosphate + 4-amino-2-methyl-5-(diphosphooxymethyl)pyrimidine + 2 H(+) = thiamine phosphate + CO2 + diphosphate [RHEA:47844]
  2-(2-carboxy-4-methylthiazol-5-yl)ethyl phosphate + 4-amino-2-methyl-5-(diphosphooxymethyl)pyrimidine + 2 H(+) = thiamine phosphate + CO2 + diphosphate [RHEA:47848]
  4-methyl-5-(2-phosphooxyethyl)-thiazole + 4-amino-2-methyl-5-(diphosphooxymethyl)pyrimidine + H(+) = thiamine phosphate + diphosphate [RHEA:22328]
  5-(2-hydroxyethyl)-4-methylthiazole + ATP = 4-methyl-5-(2-phosphooxyethyl)-thiazole + ADP + H(+) [RHEA:24212]

Not placed at a step:
Member. Genes: FB567DRAFT_605258 (A0A8K0R0F3), FB567DRAFT_530924 (A0A8K0VWQ7)
  N(6)-(pyridoxal phosphate)-L-lysyl-[4-amino-5-hydroxymethyl-2-methylpyrimidine phosphate synthase] + L-histidyl-[4-amino-5-hydroxymethyl-2-methylpyrimidine phosphate synthase] + 2 Fe(3+) + 4 H2O = L-lysyl-[4-amino-5-hydroxymethyl-2-methylpyrimidine phosphate synthase] + (2S)-2-amino-5-hydroxy-4-oxopentanoyl-[4-amino-5-hydroxymethyl-2-methylpyrimidine phosphate synthase] + 4-amino-2-methyl-5-(phosphooxymethyl)pyrimidine + 3-oxopropanoate + 2 Fe(2+) + 2 H(+) [RHEA:65756]
